Polypeptide chain elongation in Thiohalospira halophila DSM 15071

Class: Protein biosynthesis. Proteins placed by automatic annotation (unreviewed entries).

Other members. Genes: efp (SAMN05660831_02004, A0A1I1U2A8)
